A KEGG organism pathway
Organism: Pseudarthrobacter chlorophenolicus (Prokaryotes > Bacteria > Actinomycetota > Pseudarthrobacter)
Genes are placed on KEGG's reference pathway by orthology. The organism may not use every step.

Reactions
- (6Z,9Z,12Z,15Z,18Z,21Z)-Tetracosahexaenoyl-CoA => (2E,6Z,9Z,12Z,15Z,18Z,21Z)-Tetracosaheptaenoyl-CoA. (6Z,9Z,12Z,15Z,18Z,21Z)-Tetracosahexaenoyl-CoA + Oxygen <=> (2E,6Z,9Z,12Z,15Z,18Z,21Z)-Tetracosaheptaenoyl-CoA + Hydrogen peroxide (R07934, EC 1.3.3.6). Catalysed by acyl-CoA oxidase: Achl_1889.
- (6Z,9Z,12Z,15Z,18Z)-Tetracosapentaenoyl-CoA => (2E,6Z,9Z,12Z,15Z,18Z)-Tetracosahexaenoyl-CoA. (6Z,9Z,12Z,15Z,18Z)-Tetracosapentaenoyl-CoA + Oxygen <=> (2E,6Z,9Z,12Z,15Z,18Z)-Tetracosahexaenoyl-CoA + Hydrogen peroxide (R07950, EC 1.3.3.6). Catalysed by acyl-CoA oxidase: Achl_1889.
- Palmitoyl-CoA => Hexadecanoic acid. Palmitoyl-CoA + H2O <=> CoA + Hexadecanoic acid (R01274, EC 3.1.2.2, 3.1.2.20, 3.1.2.-). Catalysed by acyl-CoA thioesterase I: Achl_2380, Achl_2886; acyl-CoA thioesterase II: Achl_2170.
- Links Stearoyl-CoA and Oleoyl-CoA. Stearoyl-CoA + NADPH + H+ + Oxygen <=> Oleoyl-CoA + NADP+ + 2 H2O (R12048, EC 1.14.19.-). Catalysed by NADPH-dependent stearoyl-CoA 9-desaturase: Achl_3230; stearoyl-CoA 9-desaturase NADPH oxidoreductase: Achl_3231.

Other genes on the map
- Achl_3832: thioesterase superfamily protein

This pathway is Biosynthesis of unsaturated fatty acids - Pseudarthrobacter chlorophenolicus.
KEGG pathway ach01040
Class: Metabolism > Lipid metabolism
